MapMan bin: Coenzyme metabolism > thiamine pyrophosphate biosynthesis > hydroxymethylpyrimidine diphosphate biosynthesis > hydroxymethylpyrimidine phosphate synthase (ThiC)
Species: Medicago truncatula
Database: MapMan bin assignment (PLAZA 5.0)
Identifier: 7.2.1.1
Parent bin: Coenzyme metabolism > thiamine pyrophosphate biosynthesis > hydroxymethylpyrimidine diphosphate biosynthesis

Genes assigned to this bin (2):
- Medtr3g462950
- Medtr3g462970
